Regulon: F511_07861 targets
Species: Dorcoceras hygrometricum
Database: PlantRegMap
Method: promoter scan with the factor's binding motif, no further support

Genes with the motif in their promoter (426):
F511_29349, F511_45189, F511_45114, F511_43265, F511_43632, F511_16637, F511_32774, F511_37917, F511_00653, F511_25764, F511_18856, F511_46418, F511_15618, F511_02531, F511_22037, F511_28958, F511_45427, F511_43317, F511_44590, F511_12771, F511_04729, F511_00707, F511_20948, F511_16201, F511_02395,
F511_46473, F511_45066, F511_02907, F511_00211, F511_07918, F511_07147, F511_26375, F511_11388, F511_13884, F511_32190, F511_10741, F511_45027, F511_33519, F511_37620, F511_38052, F511_14270, F511_15498, F511_15290, F511_05046, F511_14503, F511_18999, F511_42248, F511_10328, F511_13697, F511_45867,
F511_28175, F511_45906, F511_40968, F511_44447, F511_19891, F511_43479, F511_04041, F511_23768, F511_29865, F511_27584, F511_04313, F511_19583, F511_33050, F511_15051, F511_40445, F511_00179, F511_03135, F511_04069, F511_28294, F511_35327, F511_30255, F511_18239, F511_33019, F511_19137, F511_24190,
F511_05823, F511_05562, F511_00806, F511_36423, F511_11609, F511_11579, F511_21984, F511_12927, F511_44828, F511_04947, F511_07917, F511_46480, F511_19418, F511_16757, F511_41457, F511_44077, F511_00970, F511_18833, F511_21936, F511_02082, F511_08827, F511_43049, F511_14925, F511_47478, F511_03666,
F511_16242, F511_44466, F511_04992, F511_17668, F511_31502, F511_45177, F511_46537, F511_15087, F511_02539, F511_18632, F511_35694, F511_30027, F511_32604, F511_14434, F511_01217, F511_31737, F511_20705, F511_40574, F511_14244, F511_43989, F511_46078, F511_26544, F511_05476, F511_18004, F511_00297,
F511_24060, F511_09326, F511_44672, F511_40647, F511_38283, F511_01989, F511_15086, F511_44095, F511_10110, F511_11391, F511_44043, F511_45958, F511_07376, F511_45617, F511_29586, F511_30224, F511_15798, F511_46298, F511_12430, F511_13227, F511_01313, F511_12832, F511_03696, F511_43957, F511_09473,
F511_02077, F511_16304, F511_44581, F511_01300, F511_44706, F511_12878, F511_30363, F511_07611, F511_12698, F511_29652, F511_45397, F511_33462, F511_04677, F511_47275, F511_41574, F511_24731, F511_45828, F511_33099, F511_35459, F511_06689, F511_18952, F511_45484, F511_43664, F511_20220, F511_01218,
F511_16380, F511_16690, F511_13607, F511_25850, F511_07809, F511_30651, F511_38516, F511_15560, F511_19164, F511_07113, F511_03689, F511_27572, F511_30923, F511_06093, F511_00389, F511_08218, F511_40890, F511_15309, F511_05217, F511_31540, F511_32929, F511_20479, F511_08240, F511_36234, F511_40366,
F511_44290, F511_42159, F511_33975, F511_03101, F511_39305, F511_39859, F511_19568, F511_38529, F511_45118, F511_08496, F511_03902, F511_31050, F511_02917, F511_09407, F511_34679, F511_45205, F511_40206, F511_24639, F511_29690, F511_07339, F511_39670, F511_22289, F511_17462, F511_12311, F511_33124,
F511_33615, F511_09273, F511_08512, F511_39834, F511_09362, F511_45365, F511_45411, F511_02625, F511_30674, F511_05251, F511_33663, F511_26761, F511_34648, F511_24278, F511_23373, F511_01565, F511_28379, F511_45171, F511_11708, F511_09298, F511_44358, F511_37825, F511_18163, F511_14379, F511_22719,
F511_21152, F511_00180, F511_45440, F511_28313, F511_30781, F511_33508, F511_36000, F511_00747, F511_18274, F511_46275, F511_02510, F511_43324, F511_46909, F511_12857, F511_13485, F511_44186, F511_22487, F511_42888, F511_43231, F511_24499, F511_16222, F511_14607, F511_43436, F511_02643, F511_13033,
F511_46950, F511_05323, F511_44875, F511_18234, F511_23615, F511_40394, F511_35613, F511_38300, F511_18256, F511_38517, F511_04662, F511_32149, F511_08953, F511_44591, F511_35254, F511_05945, F511_42214, F511_41133, F511_43934, F511_44584, F511_12782, F511_34034, F511_08709, F511_01556, F511_45465,
F511_30384, F511_09740, F511_44949, F511_06754, F511_10302, F511_45452, F511_26486, F511_08383, F511_33288, F511_45944, F511_25746, F511_10200, F511_10000, F511_12748, F511_19751, F511_28094, F511_45328, F511_13544, F511_33704, F511_11015, F511_47182, F511_25392, F511_35991, F511_32697, F511_02937,
F511_19727, F511_46148, F511_19235, F511_17575, F511_43150, F511_19642, F511_10922, F511_18658, F511_22339, F511_07058, F511_39455, F511_16020, F511_42298, F511_23720, F511_46223, F511_38100, F511_40670, F511_12201, F511_36601, F511_43397, F511_29151, F511_14846, F511_23611, F511_21494, F511_32472,
F511_20782, F511_46124, F511_15561, F511_12930, F511_27261, F511_18200, F511_09496, F511_05849, F511_34286, F511_30953, F511_12010, F511_46321, F511_15565, F511_06607, F511_34783, F511_36109, F511_03642, F511_34062, F511_27891, F511_21982, F511_25687, F511_17635, F511_21174, F511_27360, F511_06631,
F511_46901, F511_42437, F511_00040, F511_22954, F511_13772, F511_23042, F511_14063, F511_46006, F511_43009, F511_26757, F511_16039, F511_05888, F511_06841, F511_45261, F511_41259, F511_27820, F511_43210, F511_27410, F511_01934, F511_18651, F511_00357, F511_02209, F511_45674, F511_04346, F511_45554,
F511_08040, F511_03039, F511_25519, F511_33134, F511_09165, F511_09167, F511_15071, F511_10597, F511_10097, F511_17207, F511_03230, F511_23801, F511_04322, F511_25370, F511_20359, F511_40094, F511_29613, F511_39393, F511_29705, F511_11179, F511_43693, F511_41014, F511_25773, F511_22216, F511_17191,
F511_18880
